DTTP biosynthesis in Longibacter salinarum

Class: Pyrimidine metabolism. Proteins placed by automatic annotation (unreviewed entries).

Member: thymidylate synthase (EC 2.1.1.45). Genes: thyA (CRI94_05415, A0A2A8D0L7)
  dUMP + (6R)-5,10-methylene-5,6,7,8-tetrahydrofolate = 7,8-dihydrofolate + dTMP [RHEA:12104]
